Organism: Epilithonimonas bovis DSM 19482. Proteins placed by automatic annotation (unreviewed entries).

Member: dTDP-4-dehydrorhamnose 3,5-epimerase (EC 5.1.3.13). Genes: SAMN05660493_02259 (A0A1U7PXC3)
  dTDP-4-dehydro-6-deoxy-alpha-D-glucose = dTDP-4-dehydro-beta-L-rhamnose [RHEA:16969]
Member: dTDP-4-dehydrorhamnose reductase (EC 1.1.1.133). Genes: SAMN05660493_01746 (A0A1U7PYT7)
  dTDP-beta-L-rhamnose + NADP(+) = dTDP-4-dehydro-beta-L-rhamnose + NADPH + H(+) [RHEA:21796]

Pathway: dTDP-L-rhamnose biosynthesis (carbohydrate biosynthesis) in Epilithonimonas bovis DSM 19482.
